Organism: Cronobacter turicensis z3032. Proteins placed by automatic annotation (unreviewed entries).

Sub-pathway: protein N(6)-(lipoyl)lysine from lipoate
Step 1 of 2: lipoate--protein ligase (EC 6.3.1.20). Genes: lplA (Ctu_06000, C9XV00)
  L-lysyl-[lipoyl-carrier protein] + (R)-lipoate + ATP = N(6)-[(R)-lipoyl]-L-lysyl-[lipoyl-carrier protein] + AMP + diphosphate + H(+) [RHEA:49288]

Pathway: protein lipoylation via exogenous pathway (protein modification) in Cronobacter turicensis z3032.
